Organism: Homo sapiens

Predicted complexes listed under this subunit:
1. SLC5A1, [this subunit] [hu.MAP3]

Subunit: ATP12A